TLR3: predicted functional interactions
Reactome functional interaction network. Organism: Homo sapiens.

- TLR3 has a predicted functional interaction (classifier score) with TLR9 (0.91).